A KEGG organism pathway
Organism: Limosilactobacillus vaginalis (Prokaryotes > Bacteria > Bacilli > Limosilactobacillus)
Projected from a reference pathway through KEGG orthologs, so not all of it need apply to this organism.

[Reactions]
- Phosphatidate => CDP-diacylglycerol. CTP + Phosphatidate <=> Diphosphate + CDP-diacylglycerol (R01799, EC 2.7.7.41). Catalysed by phosphatidate cytidylyltransferase: LV515_03505.
- 1,2-Diacyl-sn-glycerol => Phosphatidate. ATP + 1,2-Diacyl-sn-glycerol <=> ADP + Phosphatidate (R02240, EC 2.7.1.107). Catalysed by diacylglycerol kinase (ATP): LV515_07375.
- sn-Glycero-3-phosphocholine => sn-Glycerol 3-phosphate + Choline. sn-Glycero-3-phosphocholine + H2O <=> Choline + sn-Glycerol 3-phosphate (R01030, EC 3.1.4.46). Catalysed by glycerophosphoryl diester phosphodiesterase: LV515_00285.
- sn-Glycerol 3-phosphate <=> Glycerone phosphate. sn-Glycerol 3-phosphate + NAD+ <=> Glycerone phosphate + NADH + H+ (R00842, EC 1.1.1.94). Catalysed by glycerol-3-phosphate dehydrogenase (NAD(P)+): LV515_01865.
- 1-Acyl-sn-glycerol 3-phosphate => Phosphatidate. Phosphatidate + CoA <=> 1-Acyl-sn-glycerol 3-phosphate + Acyl-CoA (R02241, EC 2.3.1.51). Catalysed by 1-acyl-sn-glycerol-3-phosphate acyltransferase: LV515_03465.
- sn-Glycerol 3-phosphate <=> Glycerone phosphate. sn-Glycerol 3-phosphate + NADP+ <=> Glycerone phosphate + NADPH + H+ (R00844, EC 1.1.1.94). Catalysed by glycerol-3-phosphate dehydrogenase (NAD(P)+): LV515_01865.
- sn-Glycerol 3-phosphate => 1-Acyl-sn-glycerol 3-phosphate. Acyl phosphate + sn-Glycerol 3-phosphate <=> 1-Acyl-sn-glycerol 3-phosphate + Orthophosphate (R12241, EC 2.3.1.275). Catalysed by acyl phosphate:glycerol-3-phosphate acyltransferase: LV515_04055.
- sn-Glycero-3-phosphoethanolamine => Ethanolamine + sn-Glycerol 3-phosphate. sn-Glycero-3-phosphoethanolamine + H2O <=> Ethanolamine + sn-Glycerol 3-phosphate (R01470, EC 3.1.4.46). Catalysed by glycerophosphoryl diester phosphodiesterase: LV515_00285.
- CDP-diacylglycerol => Phosphatidylglycerophosphate. CDP-diacylglycerol + sn-Glycerol 3-phosphate <=> CMP + Phosphatidylglycerophosphate (R01801, EC 2.7.8.5). Catalysed by CDP-diacylglycerol---glycerol-3-phosphate 3-phosphatidyltransferase: pgsA (LV515_02540).
- Phosphatidylglycerol => Cardiolipin. 2 Phosphatidylglycerol <=> Cardiolipin + Glycerol (R07390, EC 2.7.8.-). Catalysed by cardiolipin synthase A/B: cls (LV515_00180), cls (LV515_00220).

This pathway is Glycerophospholipid metabolism - Limosilactobacillus vaginalis.
KEGG pathway lva00564
Class: Metabolism > Lipid metabolism
